Valine, leucine, and isoleucine metabolism in Sphingopyxis macrogoltabida 203
Subsystem of EMBL GEMs Sphingopyxis macrogoltabida 203, a genome-scale metabolic model of Sphingopyxis macrogoltabida 203. It holds 17 reactions and 14 genes.
The model file names no subsystems; reactions are grouped by the subsystem or pathway that their identifiers have in BiGG, VMH, KEGG or MetaCyc, so a group may be only a fragment of its pathway.

1. Acetolactate synthase, EC 2.2.1.6
   H+ + 2 Pyruvate -> (S)-2-Acetolactate + CO2  (cytosol)
   Genes: WP_054588253.1 and WP_082395633.1

2. Ketol-acid reductoisomerase (2,3-dihydroxy-3-methylbutanoate), EC 1.1.1.86
   (R)-2,3-Dihydroxy-3-methylbutanoate + NADP+ <-> (S)-2-Acetolactate + H+ + NADPH  (cytosol)
   Genes: WP_054728304.1

3. Dihydroxy-acid dehydratase (2,3-dihydroxy-3-methylbutanoate), EC 4.2.1.9
   (R)-2,3-Dihydroxy-3-methylbutanoate -> 3-Methyl-2-oxobutanoate + H2O  (cytosol)
   Genes: WP_054726622.1

4. 2-isopropylmalate synthase, EC 2.3.3.13
   3-Methyl-2-oxobutanoate + Acetyl-CoA + H2O -> 3-Carboxy-3-hydroxy-4-methylpentanoate + CoA + H+  (cytosol)
   Genes: WP_082395635.1

5. 2-isopropylmalate hydratase, EC 4.2.1.33
   2-Isopropylmaleate + H2O <-> 3-Carboxy-3-hydroxy-4-methylpentanoate  (cytosol)
   Genes: WP_054724447.1 or (WP_054724447.1 and WP_054725110.1) or (WP_054724447.1 and WP_054728753.1)

6. Valine dehydrogenase, EC 1.4.1.23, 1.4.1.9
   H2O + NAD+ + L-Valine <-> 3-Methyl-2-oxobutanoate + H+ + NADH + Ammonium  (cytosol)
   Genes: WP_054728780.1

7. Valine transaminase, EC 2.6.1.6
   2-Oxoglutarate + L-Valine <-> 3-Methyl-2-oxobutanoate + L-Glutamate  (cytosol)
   Genes: WP_054729738.1

8. Isoleucine transaminase, EC 2.6.1.42
   2-Oxoglutarate + L-Isoleucine <-> (S)-3-Methyl-2-oxopentanoate + L-Glutamate  (cytosol)
   Genes: WP_054729738.1

9. Leucine transaminase, EC 2.6.1.67
   2-Oxoglutarate + L-Leucine <-> 4-Methyl-2-oxopentanoate + L-Glutamate  (cytosol)
   Genes: WP_054729738.1

10. L leucine dehydrogenase, EC 1.4.1.9
   H2O + L-Leucine + NAD+ <-> 4-Methyl-2-oxopentanoate + H+ + NADH + Ammonium  (cytosol)
   Genes: WP_054728780.1

11. 3-isopropylmalate dehydrogenase, EC 1.1.1.85
   3-Carboxy-2-hydroxy-4-methylpentanoate + NAD+ -> 3-Carboxy-4-methyl-2-oxopentanoate + H+ + NADH  (cytosol)
   Genes: WP_054727250.1

12. 2-Oxo-4-methyl-3-carboxypentanoate decarboxylation, EC 1.1.1.85
   3-Carboxy-4-methyl-2-oxopentanoate + H+ -> 4-Methyl-2-oxopentanoate + CO2  (cytosol)
   Genes: none (spontaneous)

13. 3-isopropylmalate dehydratase, EC 4.2.1.33
   3-Carboxy-2-hydroxy-4-methylpentanoate <-> 2-Isopropylmaleate + H2O  (cytosol)
   Genes: WP_054724447.1 or (WP_054724447.1 and WP_054725110.1) or (WP_054724447.1 and WP_054728753.1)

14. L-threonine deaminase, EC 4.3.1.19
   L-Threonine -> 2-Oxobutanoate + Ammonium  (cytosol)
   Genes: WP_054724371.1 or WP_054726666.1 or WP_054730654.1

15. 2-aceto-2-hydroxybutanoate synthase, EC 2.2.1.6
   2-Oxobutanoate + H+ + Pyruvate -> (S)-2-Aceto-2-hydroxybutanoate + CO2  (cytosol)
   Genes: WP_054588253.1 and WP_082395633.1

16. Ketol-acid reductoisomerase (2-Acetolactate), EC 1.1.1.86
   (S)-2-Aceto-2-hydroxybutanoate + H+ + NADPH <-> (R)-2,3-Dihydroxy-3-methylpentanoate + NADP+  (cytosol)
   Genes: WP_054728304.1

17. Dihydroxy-acid dehydratase (2,3-dihydroxy-3-methylpentanoate), EC 4.2.1.9
   (R)-2,3-Dihydroxy-3-methylpentanoate -> (S)-3-Methyl-2-oxopentanoate + H2O  (cytosol)
   Genes: WP_054726622.1

Genes: WP_054588253.1, WP_082395633.1, WP_054726622.1, WP_054729738.1, WP_054727250.1, WP_054724447.1, WP_054725110.1, WP_054728753.1, WP_082395635.1, WP_054728304.1, WP_054728780.1, WP_054724371.1, WP_054726666.1, WP_054730654.1